LY96
Organism: Ovis aries

Ligands in cell-cell communication lists:
- CIRBP: listed by ConnectomeDB2025; inferred from the human pair; PMID 24097189
- ENSOARG00020026232: listed by ConnectomeDB2025; inferred from the human pair; PMID 18991397
- HMGB1: listed by ConnectomeDB2025; inferred from the human pair; PMID 25559892
- HSP90B1: listed by ConnectomeDB2025; inferred from the human pair; PMID 11912201
- S100A8: listed by ConnectomeDB2025; inferred from the human pair; PMID 17767165
- SFTPA1 (Pulmonary surfactant-associated protein A): listed by ConnectomeDB2025; inferred from the human pair; PMID 16754682